KBase model GCF_000011205.1: Folate biosynthesis
Organism: Sulfurisphaera tokodaii str. 7
10 reactions and 2 genes.
The model file names no subsystems; reactions are grouped by the subsystem or pathway that their identifiers have in BiGG, VMH, KEGG or MetaCyc, so a group may be only a fragment of its pathway.

reaction | equation | compartment | EC | gene rule | PMID
rxn01257_c0: chorismate:L-glutamine aminotransferase | L-Glutamine + Chorismate <-> L-Glutamate + ADC | cytosol | 2.6.1.85 | STK_RS06790 | -
rxn01603_c0: 7,8-dihydropteroate:L-glutamate ligase (ADP-forming) | ATP + L-Glutamate + Dihydropteroate -> ADP + Phosphate + H+ + Dihydrofolate | cytosol | 6.3.2.12, 6.3.2.17 | - | -
rxn03841_c0: 4-amino-4-deoxychorismate pyruvate-lyase | ADC -> Pyruvate + H+ + ABEE | cytosol | 4.1.3.38 | - | -
rxn02200_c0: 2-amino-4-hydroxy-6-hydroxymethyl-7,8-dihydropteridine:4-aminobenzoate 2-amino-4-hydroxydihydropteridine-6-methenyltransferase | ABEE + 6-hydroxymethyl dihydropterin -> H2O + Dihydropteroate | cytosol | 2.5.1.15 | - | -
rxn00302_c0: GTP 8,9-hydrolase | H2O + GTP -> Formamidopyrimidine nucleoside triphosphate | cytosol | 3.5.4.16 | folE [STK_RS07775] | -
rxn03419_c0: formamidopyrimidine nucleoside triphosphate amidohydrolase | H2O + Formamidopyrimidine nucleoside triphosphate <-> Formate + H+ + 2,5-Diaminopyrimidine nucleoside triphosphate | cytosol | 3.5.4.16 | folE [STK_RS07775] | -
rxn03421_c0: 2,5-Diaminopyrimidine nucleoside triphosphate mutase | 2,5-Diaminopyrimidine nucleoside triphosphate <-> 2,5-Diamino-6-(5'-triphosphoryl-3',4'-trihydroxy-2'-oxopentyl)- amino-4-oxopyrimidine | cytosol | 3.5.4.16 | folE [STK_RS07775] | -
rxn03174_c0: 2-Amino-4-hydroxy-6-(erythro-1,2,3-trihydroxypropyl) dihydropteridine triphosphate hydrolase | 2,5-Diamino-6-(5'-triphosphoryl-3',4'-trihydroxy-2'-oxopentyl)- amino-4-oxopyrimidine -> H2O + 7,8-Dihydroneopterin 3'-triphosphate | cytosol | 3.5.4.16 | folE [STK_RS07775] | -
rxn03167_c0: 2-Amino-4-hydroxy-6-(erythro-1,2,3-trihydroxypropyl) dihydropteridine triphosphate phosphohydrolase (alkaline optimum) | 3 H2O + 7,8-Dihydroneopterin 3'-triphosphate -> 3 Phosphate + 3 H+ + Dihydroneopterin | cytosol | 3.1.3.1 | - | -
rxn02504_c0: 2-amino-4-hydroxy-6-(D-erythro-1,2,3-trihydroxypropyl)-7,8-dihydropteridine glycolaldehyde-lyase | Dihydroneopterin -> Glycolaldehyde + 6-hydroxymethyl dihydropterin | cytosol | 4.1.2.25 | - | -